Isopentenyl diphosphate biosynthesis via mevalonate pathway in Electrophorus electricus

Class: Isoprenoid biosynthesis. Proteins placed by automatic annotation (unreviewed entries).

Sub-pathway: isopentenyl diphosphate from (R)-mevalonate
Step 2 of 3: phosphomevalonate kinase (EC 2.7.4.2). Genes: PMVK (A0A4W4EXF7)
  (R)-5-phosphomevalonate + ATP = (R)-5-diphosphomevalonate + ADP [RHEA:16341]
